Porphyrin metabolism - Acipenser ruthenus (sterlet)
KEGG pathway arut00860
Organism: Acipenser ruthenus (sterlet) (Eukaryotes > Animals > Fishes > other Actinopterygii)
Genes are placed on KEGG's reference pathway by orthology. The organism may not use every step.
Class: Metabolism > Metabolism of cofactors and vitamins

Heme biosynthesis, animals and fungi, glycine => heme (module M00868, complete in this genome):
Step 1: Glycine => 5-Aminolevulinate. Succinyl-CoA + Glycine <=> 5-Aminolevulinate + CoA + CO2 (R00830, EC 2.3.1.37). Catalysed by 5-aminolevulinate synthase: 117401600, 117404307, 117414238, 117962350.
Step 2: 5-Aminolevulinate => Porphobilinogen. 2 5-Aminolevulinate <=> Porphobilinogen + 2 H2O (R00036, EC 4.2.1.24). Catalysed by porphobilinogen synthase: 117396695, 117974025.
Step 3: Porphobilinogen => Hydroxymethylbilane. 4 Porphobilinogen + H2O <=> Hydroxymethylbilane + 4 Ammonia (R00084, EC 2.5.1.61). Catalysed by hydroxymethylbilane synthase: 117397321, 117966672.
Step 4: Hydroxymethylbilane => Uroporphyrinogen III. Hydroxymethylbilane <=> Uroporphyrinogen III + H2O (R03165, EC 4.2.1.75). Catalysed by uroporphyrinogen-III synthase: uros (117417782).
Step 5: Uroporphyrinogen III => Coproporphyrinogen III. Uroporphyrinogen III <=> Coproporphyrinogen III + 4 CO2 (R03197, EC 4.1.1.37). Catalysed by uroporphyrinogen decarboxylase: 117403909, 117416964.
Step 6: Coproporphyrinogen III => Protoporphyrinogen IX. Coproporphyrinogen III + Oxygen <=> Protoporphyrinogen IX + 2 CO2 + 2 H2O (R03220, EC 1.3.3.3). Catalysed by coproporphyrinogen III oxidase: 117405184, 117406787.
Step 7: Protoporphyrinogen IX => Protoporphyrin. Protoporphyrinogen IX + 3 Oxygen <=> Protoporphyrin + 3 Hydrogen peroxide (R03222, EC 1.3.3.4). Catalysed by protoporphyrinogen/coproporphyrinogen III oxidase: 117433665, 117434025.
Step 8: Protoporphyrin => Heme. Protoporphyrin + Fe2+ <=> Heme + 2 H+ (R00310, EC 4.98.1.1). Catalysed by protoporphyrin/coproporphyrin ferrochelatase: fech (117408501).

Heme biosynthesis, bacteria, glutamyl-tRNA => coproporphyrin III => heme (module M00926, partly present):
Step 1: L-Glutamyl-tRNA(Glu) => (S)-4-Amino-5-oxopentanoate. Reaction R04109. No gene is listed for this step.
Step 2: (S)-4-Amino-5-oxopentanoate => 5-Aminolevulinate. Reaction R02272. No gene is listed for this step.
Step 3: 5-Aminolevulinate => Porphobilinogen. Reaction R00036 (117396695, 117974025), as in step 2 of module M00868.
Step 4: Porphobilinogen => Hydroxymethylbilane. Reaction R00084 (117397321, 117966672), as in step 3 of module M00868.
Step 5: Hydroxymethylbilane => Uroporphyrinogen III. Reaction R03165 (uros), as in step 4 of module M00868.
Step 6: Uroporphyrinogen III => Coproporphyrinogen III. Reaction R03197 (117403909, 117416964), as in step 5 of module M00868.
Step 7: Coproporphyrinogen III => Coproporphyrin III. Coproporphyrinogen III + 3 Oxygen <=> Coproporphyrin III + 3 Hydrogen peroxide (R04178, EC 1.3.3.15). Catalysed by protoporphyrinogen/coproporphyrinogen III oxidase: 117433665, 117434025.
Step 8: Coproporphyrin III => Fe-coproporphyrin III. Fe-coproporphyrin III + 2 H+ <=> Coproporphyrin III + Fe2+ (R11329, EC 4.99.1.9). Catalysed by protoporphyrin/coproporphyrin ferrochelatase: fech.
Step 9: Fe-coproporphyrin III => Heme. Reaction R11522. No gene is listed for this step.

Further reactions:
* L-Glutamate => L-Glutamyl-tRNA(Glu). tRNA(Glu) + L-Glutamate + ATP <=> L-Glutamyl-tRNA(Glu) + Diphosphate + AMP (R05578, EC 6.1.1.17). Catalysed by glutamyl-tRNA synthetase: ears2 (117431594); bifunctional glutamyl/prolyl-tRNA synthetase: 117403116, 117411129.
* Cob(II)yrinate a,c diamide => Adenosyl cobyrinate a,c diamide. 2 ATP + 2 Cob(II)yrinate a,c diamide + [Reduced NADPH---hemoprotein reductase] <=> 2 Triphosphate + 2 Adenosyl cobyrinate a,c diamide + [Oxidized NADPH---hemoprotein reductase] (R12184, EC 2.5.1.17). Catalysed by cob(I)alamin adenosyltransferase: 117426104, 117427824.
* Cob(I)yrinate a,c diamide => Adenosyl cobyrinate a,c diamide. Cob(I)yrinate a,c diamide + ATP <=> Adenosyl cobyrinate a,c diamide + Triphosphate (R05220, EC 2.5.1.17). Catalysed by cob(I)alamin adenosyltransferase: 117426104, 117427824.
* Uroporphyrinogen I => Coproporphyrinogen I. Uroporphyrinogen I <=> Coproporphyrinogen I + 4 CO2 (R04972, EC 4.1.1.37). Catalysed by uroporphyrinogen decarboxylase: 117403909, 117416964.
* Heme <=> Biliverdin + Fe2+. Heme + 3 [Reduced NADPH---hemoprotein reductase] + 3 Oxygen <=> Biliverdin + CO + Fe2+ + 3 [Oxidized NADPH---hemoprotein reductase] + 3 H2O (R00311, EC 1.14.14.18). Catalysed by heme oxygenase 2: hmox2b (117418388), 117973711.
* Fe2+ => Fe3+. Oxygen + 4 Fe2+ + 4 H+ <=> 4 Fe3+ + 2 H2O (R00078, EC 1.16.3.1). Catalysed by ferritin heavy chain: 117407586, 117407587, 117432337, 117434935, 117962354, 117967267; ceruloplasmin: 117416687, cp (117423021); hephaestin: 117405600, 117406283, 117412459, 117430188; frataxin: 117408732, 117411684.
* Biliverdin => Bilirubin. Bilirubin + NAD+ <=> Biliverdin + NADH + H+ (R02391, EC 1.3.1.24). Catalysed by biliverdin reductase: blvra (117435450); biliverdin reductase / flavin reductase: 117397815, 117415212.
* Bilirubin => Bilirubin beta-diglucuronide. 2 UDP-glucuronate + Bilirubin <=> 2 UDP + Bilirubin beta-diglucuronide (R02389, EC 2.4.1.17). Catalysed by glucuronosyltransferase: 117401674, 117401702, 117404248, 117404458, 117404702, 117404704, 117407789, 117409418, 117411718, 117418529, 117426343, 117962598, 117971263.
* Bilirubin beta-diglucuronide => D-Urobilinogen. Bilirubin beta-diglucuronide + 2 H2O + 3 Reduced acceptor <=> D-Urobilinogen + 2 D-Glucuronate + 3 Acceptor (R04979, EC 3.2.1.31). Catalysed by beta-glucuronidase: 117429164, 117430604, 117964260.
* Biliverdin => Bilirubin. Bilirubin + NADP+ <=> Biliverdin + NADPH + H+ (R02393, EC 1.3.1.24). Catalysed by biliverdin reductase: blvra; biliverdin reductase / flavin reductase: 117397815, 117415212.
* Heme => Cytochrome c. Cytochrome c <=> Apocytochrome c + Heme (R02480, EC 4.4.1.17). Catalysed by cytochrome c heme-lyase: 117403932, 117416744.
* Heme => Heme O. Heme + H2O + trans,trans-Farnesyl diphosphate <=> Heme O + Diphosphate (R07411, EC 2.5.1.141). Catalysed by heme o synthase: 117423004, cox10 (117424060).
* Heme O => Heme A. Heme O + H2O + 2 Acceptor <=> Heme A + 2 Reduced acceptor (R07412, EC 1.17.99.9). Catalysed by heme a synthase: cox15 (117415350).
* Cob(I)alamin => Cobamide coenzyme. ATP + Cob(I)alamin <=> Triphosphate + Cobamide coenzyme (R01492, EC 2.5.1.17). Catalysed by cob(I)alamin adenosyltransferase: 117426104, 117427824.
* Cobinamide => Adenosyl cobinamide. ATP + Cobinamide <=> Triphosphate + Adenosyl cobinamide (R07268, EC 2.5.1.17). Catalysed by cob(I)alamin adenosyltransferase: 117426104, 117427824.

Modules complete in this genome:
* Heme biosynthesis, animals and fungi, glycine => heme (M00868)
